MapMan bin: Photosynthesis > photophosphorylation > linear electron flow > ferredoxin-NADP reductase (FNR) activity > FNR membrane-tethering
Species: Oryza sativa ssp. indica
Database: MapMan bin assignment (PLAZA 5.0)
Identifier: 1.1.5.2.2
Parent bin: Photosynthesis > photophosphorylation > linear electron flow > ferredoxin-NADP reductase (FNR) activity
Child terms with annotated genes: Photosynthesis > photophosphorylation > linear electron flow > ferredoxin-NADP reductase (FNR) activity > FNR membrane-tethering > FNR-recruitment protein (TROL) (1); Photosynthesis > photophosphorylation > linear electron flow > ferredoxin-NADP reductase (FNR) activity > FNR membrane-tethering > FNR-interacting protein (TIC62) (1)

Photosynthesis > photophosphorylation > linear electron flow > ferredoxin-NADP reductase (FNR) activity > FNR membrane-tethering > FNR-recruitment protein (TROL) (1):
- OsR498G0203353700.01

Photosynthesis > photophosphorylation > linear electron flow > ferredoxin-NADP reductase (FNR) activity > FNR membrane-tethering > FNR-interacting protein (TIC62) (1):
OsR498G1017994000.01
